Target: Atp13a2
Organism: Rattus norvegicus (translated from human by orthology)
Evidence: text mining, prediction, high-throughput screens or automatic expansion of pathway diagrams; not curated as such by hand
Identifier: F1MAA4

Text-mined or predicted regulation:
E2f4 regulates transcription of Atp13a2 [ARACNe-GTEx, PAZAR, DoRothEA confidence D; PMID 21247883]
Ets1 regulates transcription of Atp13a2 [PAZAR, DoRothEA confidence D; PMID 20019798]
Gata2 (Endothelial transcription factor GATA-2) regulates transcription of Atp13a2 [PAZAR, DoRothEA confidence D; PMID 21808000]
Transcription factors without a cited paper, each regulates transcription of Atp13a2: A0A8I5ZMQ8, Egr1, Esr1, Tfap2c [PAZAR, DoRothEA confidence D]; A0A8I6GBK7, Lef1, Rara, Snai2, Zfp1007l1, Zfp273l-ps1 [ReMap, DoRothEA confidence D]; Prdm14 [PAZAR, ReMap, DoRothEA confidence B]